EMBL GEMs Helicobacter cetorum MIT 99 5656: Pyruvate metabolism
Organism: Helicobacter cetorum MIT 99 5656
3 reactions and 1 gene.
The model file names no subsystems; reactions are grouped by the subsystem or pathway that their identifiers have in BiGG, VMH, KEGG or MetaCyc, so a group may be only a fragment of its pathway.

- Acetate + ATP ⇌ Acetyl phosphate + ADP in the cytosol. Acetate kinase (EC 2.7.2.15), no gene assigned.
- Acetyl-CoA + Phosphate ⇌ Acetyl phosphate + CoA in the cytosol. Phosphotransacetylase (EC 2.3.1.8), encoded by WP_014659806.1.
- D-Lactate + NAD+ ⇌ H+ + NADH + Pyruvate in the cytosol. D-lactate dehydrogenase (EC 1.1.1.28), no gene assigned.